L-leucine degradation in Hapsidospora chrysogenum ATCC 11550

Class: Amino-acid degradation. Proteins placed by automatic annotation (unreviewed entries).

Sub-pathway: (S)-3-hydroxy-3-methylglutaryl-CoA from 3-isovaleryl-CoA
Step 2 of 3: methylcrotonoyl-CoA carboxylase (EC 6.4.1.4). Genes: ACRE_021930 (A0A086TBZ5)
  3-methylbut-2-enoyl-CoA + hydrogencarbonate + ATP = 3-methyl-(2E)-glutaconyl-CoA + ADP + phosphate + H(+) [RHEA:13589]
